AGORA2 Collinsella aerofaciens ERR1203940: Nucleotide interconversion
Organism: Collinsella aerofaciens ERR1203940
40 reactions and 18 genes.

1. Adenylate Kinase, EC 2.7.4.3
   AMP + ATP ⇌ 2 ADP  (cytosol)
   Genes: ERR1203940.contigs.RAST.CDS.355

2. ADPribose Diphosphatase, EC 3.6.1.13
   ADPribose + H2O → AMP + 2 H+ + alpha-D-Ribose 5-phosphate  (cytosol)
   Genes: ERR1203940.contigs.RAST.CDS.461

3. Adenylosuccinate Synthase, EC 6.3.4.4
   L-aspartate + GTP + IMP → N6-(1,2-Dicarboxyethyl)-AMP + GDP + 2 H+ + phosphate  (cytosol)
   Genes: ERR1203940.contigs.RAST.CDS.463

4. 3, 5-Bisphosphate Nucleotidase, EC 3.1.3.7, 3.1.3.97
   H2O + adenosine 3,5-bismonophosphate(4-) → AMP + phosphate  (cytosol)

5. Cytidylate Kinase (CMP), EC 2.7.4.14, 2.7.4.25
   ATP + CMP ⇌ ADP + CDP  (cytosol)
   Genes: ERR1203940.contigs.RAST.CDS.442 or ERR1203940.contigs.RAST.CDS.1188

6. Nucleoside-Diphosphate Kinase (ATP:CDP), EC 2.7.4.6
   ATP + CDP ⇌ ADP + CTP  (cytosol)
   Genes: ERR1203940.contigs.RAST.CDS.264

7. ribonucleoside-triphosphate reductase (CTP), EC 1.17.4.2
   CTP + Reduced thioredoxin → dCTP + H2O + Oxidized thioredoxin  (cytosol)
   Genes: ERR1203940.contigs.RAST.CDS.646

8. Nucleoside-Diphosphate Kinase (ATP:dCDP), EC 2.7.4.6
   ATP + dCDP ⇌ ADP + dCTP  (cytosol)
   Genes: ERR1203940.contigs.RAST.CDS.264

9. Cytidylate Kinase (dCMP), EC 2.7.4.13, 2.7.4.14, 2.7.4.25
   ATP + dCMP ⇌ ADP + dCDP  (cytosol)
   Genes: ERR1203940.contigs.RAST.CDS.1188 or ERR1203940.contigs.RAST.CDS.442

10. Deoxyguanylate Kinase (dGMP:ATP), EC 2.7.4.12, 2.7.4.13, 2.7.4.8
   ATP + dGMP ⇌ ADP + dGDP  (cytosol)
   Genes: ERR1203940.contigs.RAST.CDS.1248

11. Nucleoside-Diphosphate Kinase (ATP:dGDP), EC 2.7.4.6
   ATP + dGDP ⇌ ADP + dGTP  (cytosol)
   Genes: ERR1203940.contigs.RAST.CDS.264

12. Nucleoside triphosphate tripolyhydrolase, EC 3.1.5.1
   dGTP + H2O → Deoxyguanosine + triphosphate(5-)  (cytosol)
   Genes: ERR1203940.contigs.RAST.CDS.1636

13. adenylate kinase (Inorganic triphosphate), EC 2.7.4.3
   AMP + triphosphate(5-) ⇌ ADP + Diphosphate  (cytosol)
   Genes: ERR1203940.contigs.RAST.CDS.355

14. Deoxyuridine Phosphorylase, EC 2.4.2.1, 2.4.2.2, 2.4.2.3, 2.4.2.4
   Deoxyuridine + phosphate ⇌ 2-Deoxy-D-ribose 1-phosphate + uracil  (cytosol)
   Genes: ERR1203940.contigs.RAST.CDS.1644

15. Guanosine ribohydrolase, EC 3.2.2.1
   Guanosine + H2O → Guanine + D-ribose  (cytosol)
   Genes: ERR1203940.contigs.RAST.CDS.1166

16. IMP Dehydrogenase, EC 1.1.1.205
   H2O + IMP + NAD+ → H+ + NADH + Xanthosine 5-phosphate  (cytosol)
   Genes: ERR1203940.contigs.RAST.CDS.1679

17. GMP Synthase, EC 6.3.5.2
   ATP + L-glutamine + H2O + Xanthosine 5-phosphate → AMP + L-glutamate + GMP + 2 H+ + Diphosphate  (cytosol)
   Genes: ERR1203940.contigs.RAST.CDS.1003

18. Guanylate Kinase (GMP:ATP), EC 2.7.4.8
   ATP + GMP ⇌ ADP + GDP  (cytosol)
   Genes: ERR1203940.contigs.RAST.CDS.1248

19. guanylate kinase (GMPdATP), EC 2.7.4.8
   dATP + GMP ⇌ dADP + GDP  (cytosol)
   Genes: ERR1203940.contigs.RAST.CDS.1248

20. Nucleoside-Diphosphate Kinase (ATP:dADP), EC 2.7.4.6
   ATP + dADP ⇌ ADP + dATP  (cytosol)
   Genes: ERR1203940.contigs.RAST.CDS.264

21. ATP:AMP Phosphotransferase Ec:2.7.4.11
   ATP + dAMP(2-) ⇌ ADP + dADP  (cytosol)
   Genes: ERR1203940.contigs.RAST.CDS.355

22. Inosine hydrolase, EC 3.2.2.8
   H2O + Inosine → Hypoxanthine + D-ribose  (cytosol)
   Genes: ERR1203940.contigs.RAST.CDS.1166

23. hypoxanthine dehydrogenase, EC 1.17.1.4
   H2O + Hypoxanthine + NAD+ → H+ + NADH + Xanthine  (cytosol)
   Genes: ERR1203940.contigs.RAST.CDS.1425 or ERR1203940.contigs.RAST.CDS.1425

24. Purine-Nucleoside Phosphorylase (Xanthosine), EC 2.4.2.-, 2.4.2.1
   phosphate + xanthosine ⇌ alpha-D-Ribose 1-phosphate + Xanthine  (cytosol)
   Genes: ERR1203940.contigs.RAST.CDS.1644

25. Purine-Nucleoside Phosphorylase (Adenosine), EC 2.4.2.1
   Adenosine + phosphate ⇌ Adenine + alpha-D-Ribose 1-phosphate  (cytosol)
   Genes: ERR1203940.contigs.RAST.CDS.1644

26. adenine deaminase, EC 3.5.4.2
   Adenine + H2O + H+ → Hypoxanthine + Ammonium  (cytosol)
   Genes: ERR1203940.contigs.RAST.CDS.370

27. Nucleoside-Diphosphate Kinase (ATP:GDP), EC 2.7.4.6
   ATP + GDP ⇌ ADP + GTP  (cytosol)
   Genes: ERR1203940.contigs.RAST.CDS.264

28. Nucleoside-Diphosphate Kinase (ATP:UDP), EC 2.7.4.6
   ATP + UDP ⇌ ADP + UTP  (cytosol)
   Genes: ERR1203940.contigs.RAST.CDS.264

29. CTP Synthase (NH3), EC 6.3.4.2
   ATP + Ammonium + UTP → ADP + CTP + 2 H+ + phosphate  (cytosol)
   Genes: ERR1203940.contigs.RAST.CDS.221

30. ribonucleoside-triphosphate reductase (UTP), EC 1.17.4.2
   Reduced thioredoxin + UTP → dUTP + H2O + Oxidized thioredoxin  (cytosol)
   Genes: ERR1203940.contigs.RAST.CDS.646

31. Nucleoside-Diphosphate Kinase (ATP:dUDP), EC 2.7.4.6
   ATP + dUDP ⇌ ADP + dUTP  (cytosol)
   Genes: ERR1203940.contigs.RAST.CDS.264

32. ribonucleoside-triphosphate reductase (ATP), EC 1.17.4.2
   ATP + Reduced thioredoxin → dATP + H2O + Oxidized thioredoxin  (cytosol)
   Genes: ERR1203940.contigs.RAST.CDS.646

33. ribonucleoside-triphosphate reductase (GTP), EC 1.17.4.2
   GTP + Reduced thioredoxin → dGTP + H2O + Oxidized thioredoxin  (cytosol)
   Genes: ERR1203940.contigs.RAST.CDS.646

34. Thymidylate Synthase, EC 2.1.1.45
   dUMP + 5,10-Methylenetetrahydrofolate → 7,8-Dihydrofolate + dTMP  (cytosol)
   Genes: ERR1203940.contigs.RAST.CDS.1650

35. DTMP Kinase, EC 2.7.4.12, 2.7.4.13, 2.7.4.9
   ATP + dTMP → ADP + dTDP  (cytosol)
   Genes: ERR1203940.contigs.RAST.CDS.1118

36. Nucleoside-Diphosphate Kinase (ATP:dTDP), EC 2.7.4.6
   ATP + dTDP ⇌ ADP + dTTP  (cytosol)
   Genes: ERR1203940.contigs.RAST.CDS.264

37. UMP Kinase, EC 2.7.4.14, 2.7.4.22, 2.7.4.4
   ATP + UMP ⇌ ADP + UDP  (cytosol)

38. Xanthosine hydrolase, EC 3.2.2.8
   H2O + xanthosine → D-ribose + Xanthine  (cytosol)
   Genes: ERR1203940.contigs.RAST.CDS.1166

39. ITPcytidine 5-phosphotransferase, EC 2.7.4.14
   Cytidine + ITP(3-) → CMP + H+ + IDP(3-)  (cytosol)
   Genes: ERR1203940.contigs.RAST.CDS.442 or ERR1203940.contigs.RAST.CDS.1188

40. Nucleoside-Diphosphate Kinase (ATP:IDP), EC 2.7.4.6
   ATP + IDP(3-) ⇌ ADP + ITP(3-)  (cytosol)
   Genes: ERR1203940.contigs.RAST.CDS.264

Genes: ERR1203940.contigs.RAST.CDS.370, ERR1203940.contigs.RAST.CDS.355, ERR1203940.contigs.RAST.CDS.461, ERR1203940.contigs.RAST.CDS.463, ERR1203940.contigs.RAST.CDS.221, ERR1203940.contigs.RAST.CDS.442, ERR1203940.contigs.RAST.CDS.1188, ERR1203940.contigs.RAST.CDS.1248, ERR1203940.contigs.RAST.CDS.1118, ERR1203940.contigs.RAST.CDS.1644, ERR1203940.contigs.RAST.CDS.1003, ERR1203940.contigs.RAST.CDS.1166, ERR1203940.contigs.RAST.CDS.1425, ERR1203940.contigs.RAST.CDS.1679, ERR1203940.contigs.RAST.CDS.264, ERR1203940.contigs.RAST.CDS.1636, ERR1203940.contigs.RAST.CDS.646, ERR1203940.contigs.RAST.CDS.1650